Organism: Zea mays
Source: MapMan bin assignment (MapMan store resource 537)

Genes assigned to this bin (1):
- LOC100382195 (uncharacterized LOC100382195)

MapMan bin: Vesicle trafficking > retrograde trafficking > vesicle tethering > COG tethering complex > component COG6
Identifier: 22.2.3.1.6
Parent bin: Vesicle trafficking > retrograde trafficking > vesicle tethering > COG tethering complex
